A KEGG organism pathway
Organism: Bacillus tropicus (Prokaryotes > Bacteria > Bacilli > Bacillus)
The steps and any description are KEGG's general ones. This genome's genes are matched to them by orthology.
Only part of this genome's gene assignments is listed here.

## Reaction sequence 1
1) L-Aspartate => 4-Phospho-L-aspartate. ATP + L-Aspartate <=> ADP + 4-Phospho-L-aspartate (R00480, EC 2.7.2.4). Catalysed by aspartate kinase: FJR70_01510, dapG (FJR70_12385).
2) 4-Phospho-L-aspartate => L-Aspartate 4-semialdehyde. L-Aspartate 4-semialdehyde + Orthophosphate + NADP+ <=> 4-Phospho-L-aspartate + NADPH + H+ (R02291, EC 1.2.1.11). Catalysed by aspartate-semialdehyde dehydrogenase: asd (FJR70_12390).
3) L-Aspartate 4-semialdehyde <=> L-Homoserine. L-Homoserine + NAD+ <=> L-Aspartate 4-semialdehyde + NADH + H+ (R01773, EC 1.1.1.3). Catalysed by homoserine dehydrogenase: FJR70_06210, FJR70_09755, FJR70_21165. Alternatively: L-Homoserine + NADP+ <=> L-Aspartate 4-semialdehyde + NADPH + H+ (R01775, EC 1.1.1.3). Catalysed by homoserine dehydrogenase: FJR70_06210, FJR70_09755, FJR70_21165.
4) L-Homoserine => O-Phospho-L-homoserine. ATP + L-Homoserine <=> ADP + O-Phospho-L-homoserine (R01771, EC 2.7.1.39). Catalysed by homoserine kinase: thrB (FJR70_09745).
5) O-Phospho-L-homoserine => L-Threonine. O-Phospho-L-homoserine + H2O <=> L-Threonine + Orthophosphate (R01466, EC 4.2.3.1). Catalysed by threonine synthase: thrC (FJR70_09750).

## Reaction sequence 2
1) Glycine + Lipoylprotein <=> [Protein]-S8-aminomethyldihydrolipoyllysine + CO2 (R03425, EC 1.4.4.2). Catalysed by glycine cleavage system P protein (glycine dehydrogenase) subunit 1: gcvPA (FJR70_14925); glycine cleavage system P protein (glycine dehydrogenase) subunit 2: gcvPB (FJR70_14920).
2) [Protein]-S8-aminomethyldihydrolipoyllysine + Tetrahydrofolate <=> Dihydrolipoylprotein + 5,10-Methylenetetrahydrofolate + Ammonia (R04125, EC 2.1.2.10). Catalysed by glycine cleavage system T protein (aminomethyltransferase): gcvT (FJR70_14930).
3) Dihydrolipoylprotein => Lipoylprotein. Dihydrolipoylprotein + NAD+ <=> Lipoylprotein + NADH + H+ (R03815, EC 1.8.1.4). Catalysed by dihydrolipoyl dehydrogenase: lpdA (FJR70_05305), lpdA (FJR70_13570), lpdA (FJR70_14580).
4) From the substrate of step 2: Glycine + Tetrahydrofolate => Ammonia + 5,10-Methylenetetrahydrofolate. Glycine + Tetrahydrofolate + NAD+ <=> 5,10-Methylenetetrahydrofolate + Ammonia + CO2 + NADH + H+ (R01221, EC 1.4.1.27). Catalysed by glycine cleavage system P protein (glycine dehydrogenase) subunit 1: gcvPA; glycine cleavage system P protein (glycine dehydrogenase) subunit 2: gcvPB; dihydrolipoyl dehydrogenase: lpdA; glycine cleavage system T protein (aminomethyltransferase): gcvT; glycine cleavage system H protein: gcvH (FJR70_19185).

## Reaction sequence 3 (genes listed for only part of it)
1) 3-Phospho-D-glycerate <=> 3-Phosphonooxypyruvate. 3-Phospho-D-glycerate + NAD+ <=> 3-Phosphonooxypyruvate + NADH + H+ (R01513, EC 1.1.1.95). Catalysed by D-3-phosphoglycerate dehydrogenase / 2-oxoglutarate reductase: FJR70_02965.
2) 3-Phosphonooxypyruvate <=> O-Phospho-L-serine. O-Phospho-L-serine + 2-Oxoglutarate <=> 3-Phosphonooxypyruvate + L-Glutamate (R04173, EC 2.6.1.52). Catalysed by phosphoserine aminotransferase: serC (FJR70_02960).
3) O-Phospho-L-serine => L-Serine. Reaction R00582.

## Further reactions
Glycine <=> L-Serine. 5,10-Methylenetetrahydrofolate + Glycine + H2O <=> Tetrahydrofolate + L-Serine (R00945, EC 2.1.2.1). Catalysed by glycine hydroxymethyltransferase: glyA (FJR70_20725).
L-Serine => Pyruvate. L-Serine <=> Pyruvate + Ammonia (R00220, EC 4.3.1.17, 4.3.1.19). Catalysed by L-serine dehydratase: sdaAA (FJR70_14455), sdaAB (FJR70_14460); threonine dehydratase: ilvA (FJR70_01715), tdcB (FJR70_06970), FJR70_31190.
L-Cystathionine <=> L-Cysteine. L-Cystathionine + H2O <=> L-Cysteine + Ammonia + 2-Oxobutanoate (R01001, EC 4.4.1.1). Catalysed by cystathionine gamma-lyase / homocysteine desulfhydrase: FJR70_15650.
Glycine <=> L-2-Amino-3-oxobutanoic acid. Acetyl-CoA + Glycine <=> CoA + L-2-Amino-3-oxobutanoic acid (R00371, EC 2.3.1.29). Catalysed by glycine C-acetyltransferase: FJR70_25325.
Aminoacetone => Methylglyoxal. Aminoacetone + H2O + Oxygen <=> Methylglyoxal + Ammonia + Hydrogen peroxide (R02529, EC 1.4.3.4). Catalysed by monoamine oxidase: FJR70_02055, FJR70_09500, FJR70_30845.
L-Threonine => 2-Oxobutanoate. L-Threonine <=> 2-Oxobutanoate + Ammonia (R00996, EC 4.3.1.19). Catalysed by threonine dehydratase: ilvA, tdcB, FJR70_31190.
L-Serine <=> D-Serine (R00589, EC 5.1.1.10). Catalysed by amino-acid racemase: FJR70_17635.
D-Serine <=> Pyruvate. D-Serine <=> Pyruvate + Ammonia (R00221, EC 4.3.1.18). Catalysed by D-serine dehydratase: dsdA (FJR70_01390).
L-Serine => Phosphatidylserine. CDP-diacylglycerol + L-Serine <=> CMP + Phosphatidylserine (R01800, EC 2.7.8.8). Catalysed by CDP-diacylglycerol---serine O-phosphatidyltransferase: pssA (FJR70_26925), pssA (FJR70_29335).
L-Serine => L-Tryptophan. L-Serine + Indoleglycerol phosphate <=> L-Tryptophan + D-Glyceraldehyde 3-phosphate + H2O (R02722, EC 4.2.1.20). Catalysed by tryptophan synthase alpha chain: trpA (FJR70_28415); tryptophan synthase beta chain: trpB (FJR70_28410).
D-Glycerate <=> Hydroxypyruvate. D-Glycerate + NAD+ <=> Hydroxypyruvate + NADH + H+ (R01388, EC 1.1.1.81). Catalysed by glyoxylate/hydroxypyruvate/2-ketogluconate reductase: FJR70_18510.
D-Glycerate <=> Hydroxypyruvate. D-Glycerate + NADP+ <=> Hydroxypyruvate + NADPH + H+ (R01392, EC 1.1.1.79, 1.1.1.81). Catalysed by glyoxylate/hydroxypyruvate/2-ketogluconate reductase: FJR70_18510.
D-Glycerate => 2-Phospho-D-glycerate. D-Glycerate + ATP <=> 2-Phospho-D-glycerate + ADP (R08572, EC 2.7.1.165). Catalysed by glycerate 2-kinase: FJR70_22575.
2-Phospho-D-glycerate <=> 3-Phospho-D-glycerate (R01518, EC 5.4.2.11, 5.4.2.12). Catalysed by 2,3-bisphosphoglycerate-dependent phosphoglycerate mutase: FJR70_01245, gpmA (FJR70_06875), FJR70_09205, FJR70_12060, FJR70_19075; 2,3-bisphosphoglycerate-independent phosphoglycerate mutase: gpmI (FJR70_19775).

This pathway is Glycine, serine and threonine metabolism - Bacillus tropicus.
KEGG pathway btro00260
Class: Metabolism > Amino acid metabolism

## Modules complete in this genome
Threonine biosynthesis, aspartate => homoserine => threonine (M00018)
Glycine cleavage system (M00621)
